Solute transport > carrier-mediated transport > CPA superfamily > CPA-1 family > proton:cation antiporter (NHX)
Pisum sativum, MapMan bin assignment (PLAZA 5.0)

Identifier: 24.2.8.1.1
Parent bin: Solute transport > carrier-mediated transport > CPA superfamily > CPA-1 family

Genes assigned to this bin (8):
- Psat6g148960
- Psat5g172120
- Psat4g029360
- Psat5g172240
- Psat4g107000
- Psat1g172120
- Psat6g148080
- Psat3g008480
